One subsystem of 9627 (GEMsforTrophicLevels), a genome-scale metabolic model of Vulpes vulpes: 74 reactions and 40 genes.

1. HMR_4681, EC 4.1.1.28
   H+ + phenylalanine -> CO2 + phenethylamine  (cytosol)
   Genes: DDC

2. HMR_4682, EC 1.4.3.4, 1.4.3.21
   H2O + O2 + phenethylamine -> H+ + H2O2 + NH3 + phenylacetaldehyde  (cytosol)
   Genes: AOC1 or MAOA or MAOB or AOC2 or LOC112910792 or ENSVVUG00000023935

3. HMR_4683, EC 1.2.1.5, 1.2.1.39
   H2O + NAD+ + phenylacetaldehyde -> 2 H+ + NADH + phenylacetate  (cytosol)
   Genes: ALDH1A3 or ALDH3A1
   Evidence: PMID 15230339

4. HMR_4686, EC 1.2.1.5
   2 H+ + NADPH + phenylacetate <-> H2O + NADP+ + phenylacetaldehyde  (cytosol)
   Genes: ALDH1A3 or ALDH3A1
   Evidence: PMID 17379813, 18621017

5. Formation of Tyraminium
   H+ + NADPH + O2 + phenethylamine -> H2O + NADP+ + tyramine  (cytosol)
   Evidence: PMID 23683503

6. HMR_8535, EC 2.8.2.1
   PAPS + tyramine -> H+ + PAP + tyramine-O-sulfate  (cytosol)
   Genes: LOC112917464 or LOC112922650

7. Formation of Dopamine
   H+ + NADPH + O2 + tyramine -> dopamine + H2O + NADP+  (cytosol)
   Evidence: PMID 23683503

8. HMR_7689, EC 2.8.2.1
   dopamine + PAPS -> dopamine-3-O-sulfate + H+ + PAP  (cytosol)
   Genes: LOC112917464 or LOC112922650

9. Dopamine 4-O-Sulfotransferase, EC 2.8.2.1
   dopamine + PAPS -> H+ + PAP + Dopamine 4-O-Sulphate  (cytosol)
   Genes: LOC112917464 or LOC112922650
   Evidence: PMID 23683503

10. Dopamine 4-O-Glucuronidation, EC 2.4.1.17
   dopamine + UDP-glucuronate -> H+ + UDP + Dopamine-4-O-Glucuronide  (cytosol)
   Genes: (CHSY1 and CHPF) or CSGALNACT1 or CSGALNACT2 or ENSVVUG00000029190 or ENSVVUG00000029191
   Evidence: PMID 19116261

11. Dopamine 3-O-Glucuronidation, EC 2.4.1.17
   dopamine + UDP-glucuronate -> H+ + UDP + Dopamine-3-O-Glucuronide  (cytosol)
   Genes: (CHSY1 and CHPF) or CSGALNACT1 or CSGALNACT2 or ENSVVUG00000029190 or ENSVVUG00000029191
   Evidence: PMID 23683503

12. Tyrosinase: Dopamine Oxidation, EC 1.14.18.1
   2 dopamine + O2 -> 2 dopamine-O-quinone + 2 H2O  (cytosol)
   Genes: TYR
   Evidence: PMID 10563835

13. Dopamine-O-Quinone Oxidase
   dopamine-O-quinone + H2O2 -> H2O + 6-Hydroxydopamine-Quinone  (cytosol)
   Evidence: PMID 10563835

14. Dopamine-O-Quinone Cysteine Addition
   cysteine + dopamine-O-quinone -> 5-S-Cysteinyldopamine  (cytosol)
   Evidence: PMID 9952424

15. HMR 4702, EC 4.1.1.-
   homogentisate + NADPH + O2 -> CO2 + gentisate aldehyde + H2O + NADP+  (cytosol)

16. HMR_7701, EC 1.11.1.-, 1.6.3.1
   H+ + NADPH + O2 -> H2O2 + NADP+  (cytosol)
   Genes: DUOX2 or DUOX1

17. HMR_8094
   noradrenaline + PAPS -> H+ + norepinephrine sulfate + PAP  (cytosol)
   Genes: LOC112917464 or LOC112922650

18. HMR_8529, EC 1.4.3.6, 1.4.3.21, 1.4.3.22
   H2O + methylamine + O2 -> formaldehyde + H+ + H2O2 + NH3  (cytosol)
   Genes: AOC1 or AOC2 or LOC112910792 or ENSVVUG00000023935

19. HMR_3935, EC 4.4.1.22
   formaldehyde + GSH <-> hydroxymethylglutathione  (cytosol)
   Genes: HMGCL

20. HMR_8530, EC 1.1.1.1
   formaldehyde + GSH + NAD+ <-> formylglutathione + H+ + NADH  (cytosol)
   Genes: LOC112932644 or ADH4 or LOC112932667 or ADHFE1

21. HMR_8534, EC 2.8.2.1
   PAPS + triiodothyronine -> 3,5,3-triiodothyronine-4-sulfate + H+ + PAP  (cytosol)
   Genes: LOC112917464 or LOC112922650

22. HMR_8537, EC 1.14.16.2
   O2 + tetrahydrobiopterin + tyrosine -> 4alpha-hydroxytetrahydrobiopterin + L-dopa  (cytosol)
   Genes: TH

23. HMR_8542, EC 1.14.18.1
   2 L-dopa + O2 -> 2 H2O + 2 L-dopaquinone  (cytosol)
   Genes: TYR

24. HMR_8541, EC 1.14.18.1
   O2 + 2 tyrosine -> 2 L-dopa  (cytosol)
   Genes: TYR

25. HMR_8630, EC 1.14.18.1
   2 4-coumarate + O2 -> 2 caffeate  (cytosol)
   Genes: TYR

26. Methylamine Oxidase, EC 1.4.3.6
   H2O + methylamine + O2 -> formaldehyde + H2O2 + NH4+  (cytosol)
   Genes: AOC1 or AOC2 or LOC112910792 or ENSVVUG00000023935
   Evidence: PMID 11136547, 14715500, 9131641

27. Tyrosinase
   5,6-dihydroxyindole-2-carboxylate -> Melanin  (cytosol)
   Genes: TYRP1
   Evidence: PMID 9434945

28. Steryl-Sulfatase, EC 3.1.6.2
   H2O + 3,3-diiodo-L-thyronine-4-O-sulfate <-> H+ + sulfate + 3,3-diiodo-L-thyronine  (Golgi apparatus)
   Genes: STS
   Evidence: PMID 11861502, 2765556, 3988241, 7263841, 8767510

29. Steryl-Sulfatase, EC 3.1.6.2
   H2O + 3,5-diiodo-L-thyronine-4-O-sulfate <-> H+ + sulfate + 3,5-diiodo-L-thyronine  (Golgi apparatus)
   Genes: STS
   Evidence: PMID 11861502, 2765556, 3988241, 7263841, 8767510

30. Steryl-Sulfatase, EC 3.1.6.2
   H2O + 3-monoiodo-L-thyronine-4-O-sulfate <-> H+ + sulfate + 3-monoiodo-L-thyronine  (Golgi apparatus)
   Genes: STS
   Evidence: PMID 11861502, 2765556, 3988241, 7263841, 8767510

31. Steryl-Sulfatase, EC 3.1.6.2
   H2O + 3,3-diiodo-L-thyronine-4-O-sulfate <-> 3,3-diiodo-L-thyronine + H+ + sulfate  (endoplasmic reticulum)
   Genes: STS
   Evidence: PMID 11861502, 2765556, 3988241, 7263841, 8767510

32. Steryl-Sulfatase, EC 3.1.6.2
   H2O + 3,5-diiodo-L-thyronine-4-O-sulfate <-> 3,5-diiodo-L-thyronine + H+ + sulfate  (endoplasmic reticulum)
   Genes: STS
   Evidence: PMID 11861502, 2765556, 3988241, 7263841, 8767510

33. Steryl-Sulfatase, EC 3.1.6.2
   H2O + 3-monoiodo-L-thyronine-4-O-sulfate <-> 3-monoiodo-L-thyronine + H+ + sulfate  (endoplasmic reticulum)
   Genes: STS
   Evidence: PMID 11861502, 2765556, 3988241, 7263841, 8767510

34. Glucuronosyltransferase, EC 2.4.1.17
   UDP-glucuronate + 3,5,3,5-Tetraiodothyroacetate -> H+ + UDP + 3,5,3,5-Tetraiodothyroacetate-Beta-D-Glucuronoside  (endoplasmic reticulum)
   Genes: LOC112925484 or ENSVVUG00000025415
   Evidence: PMID 3090812, 7364927, 8070342, 9633995

35. Glucuronosyltransferase, EC 2.4.1.17
   UDP-glucuronate + 3,3,5-Triiodothyroacetate -> H+ + UDP + 3,3,5-Triiodothyroacetate-Beta-D-Glucuronoside  (endoplasmic reticulum)
   Genes: LOC112925484 or ENSVVUG00000025415
   Evidence: PMID 2229315, 8070342, 9633995

36. Glucuronosyltransferase, EC 2.4.1.17
   UDP-glucuronate + 3,5,3-Triiodothyroacetate -> H+ + UDP + 3,5,3-Triiodothyroacetate-Beta-D-Glucuronoside  (endoplasmic reticulum)
   Genes: LOC112925484 or ENSVVUG00000025415
   Evidence: PMID 2229315, 8070342, 9633995

37. Glucuronosyltransferase, EC 2.4.1.17
   UDP-glucuronate + 3,5-Diiodothyroacetate -> H+ + UDP + 3,5-Diiodothyroacetate-Beta-D-Glucuronoside  (endoplasmic reticulum)
   Genes: LOC112925484 or ENSVVUG00000025415
   Evidence: PMID 2627761, 7410532, 8070342, 9633995

38. Glutathione Transferase, EC 2.5.1.18
   GSH + L-dopaquinone <-> 5-S-glutathionyl-L-dopa  (peroxisome)
   Genes: LOC112932738 or GSTK1
   Evidence: PMID 10903891

39. Glutathione Transferase, EC 2.5.1.18
   GSH + adrenochrome <-> 5-S-glutathionyl-adrenochrome hydroquinone  (peroxisome)
   Genes: LOC112932738 or GSTK1
   Evidence: PMID 9038184, 9164836

40. Glutathione Transferase, EC 2.5.1.18
   GSH + noradrenochrome <-> 5-S-glutathionyl-noradrenochrome hydroquinone  (peroxisome)
   Genes: LOC112932738 or GSTK1
   Evidence: PMID 9038184, 9164836

41. Glutathione Transferase, EC 2.5.1.18
   GSH + L-dopachrome <-> 5-S-glutathionyl-dopachrome hydroquinone  (peroxisome)
   Genes: LOC112932738 or GSTK1
   Evidence: PMID 10903891

42. Glutathione Transferase, EC 2.5.1.18
   GSH + dopaminochrome <-> 5-S-glutathionyl-aminochrome reduced  (peroxisome)
   Genes: LOC112932738 or GSTK1
   Evidence: PMID 10783391, 12042665, 12618591, 12720545, 14742434, 1885604, 2034681, 2345169, 7587384, 7789971, 8276420, 8307579, 8473333, 8617495, 8703034, 9278457, 9396740, 9417084, 9480897, 9503014

43. Peroxidase, EC 1.11.1.7
   H2O2 + dopamine -> 2 H2O + dopamine-O-quinone  (lysosome)
   Genes: MPO or PRDX6
   Evidence: PMID 9164836

44. Peroxidase, EC 1.11.1.7
   H2O2 + dopamine -> 2 H2O + dopamine-O-quinone  (peroxisome)
   Evidence: PMID 9164836

45. Glutathione Transferase, EC 2.5.1.18
   GSH + dopamine-O-quinone <-> 5-S-glutathionyl-dopamine  (peroxisome)
   Genes: LOC112932738 or GSTK1
   Evidence: PMID 10903891, 9164836

46. Tyrosinase, EC 1.14.18.1
   O2 + hordenine -> H2O + N,N-dimethyldopaminequinone  (Golgi apparatus)
   Genes: TYR
   Evidence: PMID 10620346

47. Tyrosinase, EC 1.14.18.1
   O2 + hordenine -> H2O + N,N-dimethyldopaminequinone  (lysosome)
   Genes: TYR
   Evidence: PMID 10620346

48. Methionine Synthase, EC 2.1.1.13
   noradrenaline -> 5 H+ + noradrenochrome  (endoplasmic reticulum)

49. Acetylation of Tyrosine, EC 2.3.1.1
   acetyl-CoA + tyrosine -> CoA + H+ + N-Acetyl-Tyrosine  (mitochondria)
   Evidence: PMID 7705801, 2507878, 11005799

50. Alternative Route for Formation of Succinylacetone, from Fumarylacetoacetate
   fumarylacetoacetate + H+ + NADH -> NAD+ + Succinyl-Acetoacetate  (cytosol)
   Evidence: PMID 270706, 8790725, 12052898, 16448836, 7246125, 8776026

51. Alternative Route for Formation of Succinylacetone, from Succinyl-Acetoacetate
   H+ + Succinyl-Acetoacetate -> CO2 + Succinylacetone  (cytosol)
   Evidence: PMID 270706, 8790725, 12052898, 16448836, 7246125, 8776026

52. Alternative Route for Formation of Succinylacetone, from Maleylacetoacetate
   4-maleylacetoacetate + H+ + NADH -> NAD+ + Succinyl-Acetoacetate  (cytosol)
   Evidence: PMID 270706, 8790725, 12052898, 16448836, 7246125, 8776026

53. Formation of Vanilpyruvic Acid from Vanilalanine, EC 2.6.1.2
   3-O-methyldopa + AKG <-> glutamate + Vanilpyruvic Acid  (cytosol)
   Genes: GPT2

54. Formation of Vanil-Lactate
   H+ + NADH + Vanilpyruvic Acid <-> NAD+ + Vanil-Lactate  (cytosol)

55. Acetylation of 3-Methoxy-Tyrosine
   acetyl-CoA + 3-O-methyldopa -> CoA + H+ + N-Acetylvanilalanine  (mitochondria)

56. 3, 4-Dihydroxyphenylethanol:NADP+ Reductase, EC 1.1.1.2
   3,4-dihydroxyphenylacetaldehyde + H+ + NADPH -> NADP+ + 3,4-Dihydroxyphenylethanol  (cytosol)
   Genes: AKR1A1 or ENSVVUG00000025466
   Evidence: PMID 10797558

57. Gamma-Glutamyltransferase, EC 2.3.2.2
   H2O + 5-S-glutathionyl-L-dopa <-> glutamate + 5-S-Cysteinylglycine Dopa  (extracellular)
   Genes: GGT5
   Evidence: PMID 9195564

58. Cysteinylglycine Dipeptidase
   H2O + 5-S-Cysteinylglycine Dopa -> glycine + 5-S-cysteinyldopa  (extracellular)
   Evidence: PMID 9195564

59. HMR_4685, EC 1.2.1.5, 1.2.1.39
   H2O + NAD+ + phenylacetaldehyde -> 2 H+ + NADH + phenylacetate  (mitochondria)
   Genes: ALDH1A3 or ALDH3A1
   Evidence: PMID 15230339

60. HMR_4687, EC 1.2.1.5
   2 H+ + NADPH + phenylacetate <-> H2O + NADP+ + phenylacetaldehyde  (mitochondria)
   Genes: ALDH1A3 or ALDH3A1
   Evidence: PMID 17379813, 18621017

61. HMR_6988, EC 1.11.1.8
   2 H+ + H2O2 + 2 iodide -> 2 H2O + iodine  (cytosol)
   Genes: TPO

62. HMR_8543, EC 1.11.1.8
   3-iodo-L-tyrosine + iodine -> 3,5-diiodo-L-tyrosine + H+ + iodide  (cytosol)
   Genes: TPO

63. HMR_8544, EC 1.11.1.8
   iodine + tyrosine -> 3-iodo-L-tyrosine + H+ + iodide  (cytosol)
   Genes: TPO

64. HMR_8533, EC 1.14.18.1
   2 2-carboxy-2,3-dihydro-5,6-dihydroxyindole + O2 -> 2 H2O + 2 L-dopachrome  (cytosol)
   Genes: TYR

65. HMR_9733
   H+ + L-dopachrome -> CO2 + 5,6-dihydroxyindole  (cytosol)

66. HMR_9734, EC 1.14.18.1
   O2 + 2 5,6-dihydroxyindole -> 2 H2O + 2 indole-5,6-quinone  (cytosol)
   Genes: TYR

67. HMR_8540
   5,6-dihydroxyindole-2-carboxylate + O2 + indole-5,6-quinone -> H2O + eumelanin  (cytosol)

68. RE3198
   H+ + L-dopachrome + NADH <-> 2-carboxy-2,3-dihydro-5,6-dihydroxyindole + NAD+  (cytosol)
   Evidence: PMID 11744399

69. L-Dopachrome Decarboxylation
   H+ + L-dopachrome -> CO2 + dopaminochrome  (cytosol)
   Evidence: PMID 23683503

70. 2, 3-Dihydro-1H-Indole-5, 6-Dione Tautomerization
   2,3-Dihydro-1H-Indole-5,6-Dione <-> dopaminochrome  (cytosol)

71. Tyrosinase: 5, 6-Dihydroxyindole Oxygen Oxidoreductase, EC 1.14.18.1
   2 dopaminochrome + O2 -> 2 H2O + 2 indole-5,6-quinone  (cytosol)
   Genes: TYR
   Evidence: PMID 24548101

72. Leukoaminochrome Autoxidation
   leukoaminochrome + O2 -> H2O2 + 2,3-Dihydro-1H-Indole-5,6-Dione  (cytosol)
   Evidence: PMID 22966478

73. Dt-Diaphorase: NADP Quinone Oxireductase
   H+ + NADPH + 2,3-Dihydro-1H-Indole-5,6-Dione -> leukoaminochrome + NADP+  (cytosol)
   Genes: ENSVVUG00000017262
   Evidence: PMID 22966478

74. Dt-Diaphorase: NAD Quinone Oxireductase
   H+ + NADH + 2,3-Dihydro-1H-Indole-5,6-Dione -> leukoaminochrome + NAD+  (cytosol)
   Genes: ENSVVUG00000017262
   Evidence: PMID 22966478

Genes: HMGCL, DDC, AOC1, MAOA, MAOB, AOC2, LOC112910792, ENSVVUG00000023935, ALDH1A3, ALDH3A1, TPO, LOC112917464, LOC112922650, DUOX2, DUOX1, LOC112932644, ADH4, LOC112932667, ADHFE1, TYR, TH, TYRP1, STS, LOC112925484, ENSVVUG00000025415, LOC112932738, GSTK1, MPO, PRDX6, GPT2, CHSY1, CHPF, CSGALNACT1, CSGALNACT2, ENSVVUG00000029190, ENSVVUG00000029191, AKR1A1, ENSVVUG00000025466, GGT5, ENSVVUG00000017262

Subsystem: Tyrosine metabolism